UDP-alpha-D-glucuronate biosynthesis in Seonamhaeicola maritimus

Class: Nucleotide-sugar biosynthesis. Proteins placed by automatic annotation (unreviewed entries).

Sub-pathway: UDP-alpha-D-glucuronate from UDP-alpha-D-glucose
Step 1 of 1: UDP-glucose 6-dehydrogenase (EC 1.1.1.22). Genes: FUA22_16375 (A0A5C7GEP2), FUA22_11325 (A0A5C7GHQ9)
  UDP-alpha-D-glucose + 2 NAD(+) + H2O = UDP-alpha-D-glucuronate + 2 NADH + 3 H(+) [RHEA:23596]
